Organism: Vespula pensylvanica. Proteins placed by automatic annotation (unreviewed entries).

Other members. Genes: H0235_006672 (A0A834UAV2)

Pathway: phosphatidylinositol signaling pathway (signal transduction) in Vespula pensylvanica.
